D-myo-inositol-5-phosphate metabolism

Organism: Zea mays Ki11
Source: MaizeGDB_E2P2_Ki11 E2P2 pathway table (computationally predicted pathway/genome database)

Identifier: PWY-6367
Pathway class: Cyclitol Biosynthesis; Phospholipid Biosynthesis
Linked pathways: 1-phosphatidyl-1D-myo-inositol 3,5-bisphosphate -> 3-phosphoinositide biosynthesis; D-myo-inositol (1,4,5)-trisphosphate -> D-myo-inositol (1,4,5)-trisphosphate degradation -> D-myo-inositol (1,3,4)-trisphosphate biosynthesis
Evidence in the reference record: experimental
References: PMID 18774718

Summary (from the reference record of this pathway):
General Background myo-Inositol-containing phospholipids play an important role in the control of cellular functions within eukaryotic cells, being part of the intracellular signal transductions pathways from various regulators, including hormones, neurotransmitters, growth factors, and serum [PMID 164246]. When these regulators interact with their receptors in cell membranes, they induce the hydrolysis of certain phosphoinositides to produce second messenger molecules. phosphatidylinositol 5-phosphate was discovered in 1997 in mammalian fibroblasts as a source for phosphatidylinositol 4,5-bisphosphate [PMID 9367159], and is still considered the least-characterized member of the phosphoinositol family. It is believed to play a role as a regulator of membrane trafficking [PMID 18774718]. The best established pathway for the synthesis of phosphatidylinositol 5-phosphate is the dephosphorylation of 1-phosphatidyl-1D-myo-inositol 3,5-bisphosphate, catalyzed by a number of myotubularin-related phosphatases, such as MTMR3 [PMID 11676921] and MTMR14 [PMID 17008356]. Another source for the compound is the removal of the 4-phosphate group from a 1-phosphatidyl-1D-myo-inositol 4,5-bisphosphate by either of two dedicated phsphatases, encoded by TMEM55A and TMEM55B [PMID 16365287]. It has been shown that phosphatidylinositol 5-phosphate is phosphorylated to a 1-phosphatidyl-1D-myo-inositol 4,5-bisphosphate by phosphatidylinositol-5-phosphate 4-kinase, encoded by PIP4K2A [PMID 9367159]. However, the concentration of phosphatidylinositol 5-phosphate in the cell is very low (about 2% of phosphatidylinositol 4-phosphate), and thus it is unlikely that its main role is as a source of a 1-phosphatidyl-1D-myo-inositol 4,5-bisphosphate biosynthesis. However, the exact role of this compound in the cell is still unknown.

Steps:
1. a 1-phosphatidyl-1D-myo-inositol 4,5-bisphosphate + H2O => a 1-phosphatidyl-1D-myo-inositol 5-phosphate + phosphate (EC 3.1.3.78; RXN-9779)
   no enzyme is linked to this step in the database
   follows step 3
2. 1-phosphatidyl-1D-myo-inositol 3,5-bisphosphate + H2O => a 1-phosphatidyl-1D-myo-inositol 5-phosphate + phosphate (EC 3.1.3.95; RXN-10958)
   enzyme: phosphatidylinositol-3,5-bisphosphate 3-phosphatase, encoded by Zm00030ab039310, Zm00030ab217080
3. a 1-phosphatidyl-1D-myo-inositol 5-phosphate + ATP => a 1-phosphatidyl-1D-myo-inositol 4,5-bisphosphate + ADP + H+ (EC 2.7.1.149; 2.7.1.149-RXN)
   no enzyme is linked to this step in the database
   follows step 1
4. a 1-phosphatidyl-1D-myo-inositol 4,5-bisphosphate + H2O => a 1,2-diacyl-sn-glycerol + D-myo-inositol (1,4,5)-trisphosphate + H+ (EC 3.1.4.11; 3.1.4.11-RXN)
   enzyme: phosphoinositide phospholipase C, encoded by Zm00030ab013700, Zm00030ab111980, Zm00030ab230370, Zm00030ab230380, Zm00030ab396770

Genes (7): Zm00030ab039310, Zm00030ab217080, Zm00030ab013700, Zm00030ab111980, Zm00030ab230370, Zm00030ab230380, Zm00030ab396770
